Riboflavin biosynthesis in Dentipellis fragilis

Class: Cofactor biosynthesis. Proteins placed by automatic annotation (unreviewed entries).

Sub-pathway: riboflavin from 2-hydroxy-3-oxobutyl phosphate and 5-amino-6-(D-ribitylamino)uracil
Step 1 of 2: 6,7-dimethyl-8-ribityllumazine synthase (EC 2.5.1.78). Genes: EVG20_g4416 (A0A4Y9YZX9)
  (2S)-2-hydroxy-3-oxobutyl phosphate + 5-amino-6-(D-ribitylamino)uracil = 6,7-dimethyl-8-(1-D-ribityl)lumazine + phosphate + 2 H2O + H(+) [RHEA:26152]
